# Fructose and mannose metabolism - Acetomicrobium mobile
KEGG pathway amo00051
Organism: Acetomicrobium mobile (Prokaryotes > Bacteria > Synergistota > Acetomicrobium)
Derived from the reference map by orthology, which does not show that the pathway is active here.
Class: Metabolism > Carbohydrate metabolism

## GDP-D-Rha biosynthesis, GDP-Man => GDP-D-Rha (module M01018, partly present)
1) GDP-mannose => GDP-4-dehydro-6-deoxy-D-mannose. Reaction R00888. No gene is listed for this step.
2) GDP-4-dehydro-6-deoxy-D-mannose <=> GDP-6-deoxy-D-mannose. GDP-6-deoxy-D-mannose + NAD+ <=> GDP-4-dehydro-6-deoxy-D-mannose + NADH + H+ (R03397, EC 1.1.1.281). Catalysed by GDP-4-dehydro-6-deoxy-D-mannose reductase: Anamo_1479, Anamo_1883. Alternatively: GDP-6-deoxy-D-mannose + NADP+ <=> GDP-4-dehydro-6-deoxy-D-mannose + NADPH + H+ (R03399, EC 1.1.1.281). Catalysed by GDP-4-dehydro-6-deoxy-D-mannose reductase: Anamo_1479, Anamo_1883.

## Further reactions
* D-Fructose 6-phosphate => D-Fructose 1,6-bisphosphate. ATP + D-Fructose 6-phosphate <=> ADP + D-Fructose 1,6-bisphosphate (R00756, EC 2.7.1.11). Catalysed by 6-phosphofructokinase 1: Anamo_0574; ATP-dependent phosphofructokinase / diphosphate-dependent phosphofructokinase: Anamo_1252.
* D-Fructose 1,6-bisphosphate => D-Fructose 6-phosphate. D-Fructose 1,6-bisphosphate + H2O <=> D-Fructose 6-phosphate + Orthophosphate (R00762, EC 3.1.3.11). Catalysed by fructose 1,6-bisphosphate aldolase/phosphatase: Anamo_2026; fructose-1,6-bisphosphatase II: Anamo_0646.
* D-Fructose 6-phosphate <=> D-Fructose 1,6-bisphosphate. Diphosphate + D-Fructose 6-phosphate <=> Orthophosphate + D-Fructose 1,6-bisphosphate (R00764, EC 2.7.1.90). Catalysed by ATP-dependent phosphofructokinase / diphosphate-dependent phosphofructokinase: Anamo_1252.
* D-Fructose 1,6-bisphosphate <=> D-Glyceraldehyde 3-phosphate. D-Fructose 1,6-bisphosphate <=> Glycerone phosphate + D-Glyceraldehyde 3-phosphate (R01068, EC 4.1.2.13). Catalysed by fructose 1,6-bisphosphate aldolase/phosphatase: Anamo_2026; fructose-bisphosphate aldolase, class II: Anamo_0551.
* D-Glyceraldehyde 3-phosphate <=> Glycerone phosphate (R01015, EC 5.3.1.1). Catalysed by triosephosphate isomerase (TIM): Anamo_0863.
* D-Fructose 1-phosphate <=> Glycerone phosphate + D-Glyceraldehyde (R02568, EC 4.1.2.13). Catalysed by fructose 1,6-bisphosphate aldolase/phosphatase: Anamo_2026; fructose-bisphosphate aldolase, class II: Anamo_0551.
* D-Fructose 1-phosphate => D-Fructose 1,6-bisphosphate. ATP + D-Fructose 1-phosphate <=> ADP + D-Fructose 1,6-bisphosphate (R13203, EC 2.7.1.56). Catalysed by 1-phosphofructokinase: Anamo_0655, Anamo_1888.
* D-Fructose => D-Fructose 1-phosphate. Protein N(pi)-phospho-L-histidine + D-Fructose <=> Protein histidine + D-Fructose 1-phosphate (R03232, EC 2.7.1.202). Catalysed by fructose PTS system EIIBC or EIIC component: Anamo_1890.
* L-Fuculose 1-phosphate => (S)-Lactaldehyde + Glycerone phosphate. L-Fuculose 1-phosphate <=> Glycerone phosphate + (S)-Lactaldehyde (R02262, EC 4.1.2.17). Catalysed by L-fuculose-phosphate aldolase: Anamo_0107.
